# Protein homeostasis > ubiquitin-proteasome system > membrane-associated protein degradation > ER-associated protein degradation (ERAD) > substrate processing > deglycosylating peptide:N-glycanase (PNG1)

Organism: Cucumis sativus
Source: MapMan bin assignment (MapMan store resource 536)

Genes assigned to this bin (1):
- csav3_2g004220

Identifier: 19.2.4.2.3.4
Parent bin: Protein homeostasis > ubiquitin-proteasome system > membrane-associated protein degradation > ER-associated protein degradation (ERAD) > substrate processing
